Fatty acid biosynthesis in Rubricella aquisinus

Class: Lipid metabolism. Proteins placed by automatic annotation (unreviewed entries).

Member: enoyl-[acyl-carrier-protein] reductase (NADH) (EC 1.3.1.9). Genes: FHS89_002454 (A0A840WQV0), FHS89_003014 (A0A840X0Q6)
  a 2,3-saturated acyl-[ACP] + NAD(+) = a (2E)-enoyl-[ACP] + NADH + H(+) [RHEA:10240]
Member: beta-ketoacyl-[acyl-carrier-protein] synthase III (EC 2.3.1.180). Genes: fabH (FHS89_002395, A0A840X0W1)
  malonyl-[ACP] + acetyl-CoA + H(+) = 3-oxobutanoyl-[ACP] + CO2 + CoA [RHEA:12080]
Member: 3-hydroxyacyl-[acyl-carrier-protein] dehydratase (EC 4.2.1.59). Genes: FHS89_003016 (A0A840WTG5)
  a (3R)-hydroxyacyl-[ACP] = a (2E)-enoyl-[ACP] + H2O [RHEA:13097]
Member: 3-oxoacyl-[acyl-carrier-protein] reductase (EC 1.1.1.100). Genes: FHS89_002554 (A0A840WR55)
  a (3R)-hydroxyacyl-[ACP] + NADP(+) = a 3-oxoacyl-[ACP] + NADPH + H(+) [RHEA:17397]
Member: beta-ketoacyl-[acyl-carrier-protein] synthase I (EC 2.3.1.41); beta-ketoacyl-[acyl-carrier-protein] synthase II (EC 2.3.1.179). Genes: FHS89_002556 (A0A840X3W0)
  a fatty acyl-[ACP] + malonyl-[ACP] + H(+) = a 3-oxoacyl-[ACP] + holo-[ACP] + CO2 [RHEA:22836]
  (9Z)-hexadecenoyl-[ACP] + malonyl-[ACP] + H(+) = 3-oxo-(11Z)-octadecenoyl-[ACP] + holo-[ACP] + CO2 [RHEA:55040]
Other members. Genes: FHS89_000764 (A0A840WI02), acpP (FHS89_002555, A0A840X1A1)
